A KEGG organism pathway
Organism: Polaromonas sp. JS666 (Prokaryotes > Bacteria > Betaproteobacteria > Polaromonas)
Derived from the reference map by orthology, which does not show that the pathway is active here.

Reactions:
  L-Selenocysteine => L-Alanine + Hydrogen selenide. L-Selenocysteine + Reduced acceptor <=> Hydrogen selenide + L-Alanine + Acceptor (R03599, EC 4.4.1.16). Catalysed by cysteine desulfurase / selenocysteine lyase: Bpro_4272.
  Hydrogen selenide => Selenophosphoric acid. ATP + Hydrogen selenide + H2O <=> AMP + Selenophosphoric acid + Orthophosphate (R03595, EC 2.7.9.3). Catalysed by selenide, water dikinase: Bpro_1754.
  Selenate => Adenylyl selenate. ATP + Selenate <=> Diphosphate + Adenylyl selenate (R04929, EC 2.7.7.4). Catalysed by sulfate adenylyltransferase subunit 1: Bpro_2335; sulfate adenylyltransferase subunit 2: Bpro_2336.
  Se-Methyl-L-selenocysteine => Methaneselenol. Se-Methyl-L-selenocysteine + H2O <=> Pyruvate + Ammonia + Methaneselenol (R09366, EC 4.4.1.1). Catalysed by cystathionine gamma-lyase: Bpro_2831.
  L-Selenocystathionine => Selenohomocysteine. L-Selenocystathionine + H2O <=> Selenohomocysteine + Ammonia + Pyruvate (R04941, EC 4.4.1.13). Catalysed by cysteine-S-conjugate beta-lyase: Bpro_2039, Bpro_2595.
  Selenohomocysteine => L-Selenomethionine. Selenohomocysteine + 5-Methyltetrahydropteroyltri-L-glutamate <=> L-Selenomethionine + Tetrahydropteroyltri-L-glutamate (R09365, EC 2.1.1.13, 2.1.1.14). Catalysed by 5-methyltetrahydrofolate--homocysteine methyltransferase: Bpro_0172, Bpro_0174; 5-methyltetrahydropteroyltriglutamate--homocysteine methyltransferase: Bpro_3466.
  L-Selenomethionine => Methaneselenol. L-Selenomethionine + H2O <=> Methaneselenol + Ammonia + 2-Oxobutanoate (R04770, EC 4.4.1.1). Catalysed by cystathionine gamma-lyase: Bpro_2831.
  L-Selenomethionine => Selenomethionyl-tRNA(Met). ATP + L-Selenomethionine + tRNA(Met) <=> AMP + Diphosphate + Selenomethionyl-tRNA(Met) (R04773, EC 6.1.1.10). Catalysed by methionyl-tRNA synthetase: Bpro_0924.
  Selenite => Hydrogen selenide. Hydrogen selenide + 3 NADP+ + 3 H2O <=> Selenite + 3 NADPH + 5 H+ (R03596, EC 1.8.1.9). Catalysed by thioredoxin reductase (NADPH): Bpro_2333, Bpro_3801.
  Methylselenic acid => Methaneselenol. 2 NADPH + 2 H+ + Methylselenic acid <=> 2 NADP+ + 2 H2O + Methaneselenol (R09372, EC 1.8.1.9). Catalysed by thioredoxin reductase (NADPH): Bpro_2333, Bpro_3801.

Name of this pathway: Selenocompound metabolism - Polaromonas sp. JS666
KEGG pathway pol00450
Class: Metabolism > Metabolism of other amino acids
